Gut microbiome atlas model msp_1291, a genome-scale metabolic model of unclassified Clostridiales Family XIII. Incertae Sedis (metagenomic species pangenome msp_1291): subsystems with one or two reactions
The model file names no subsystems; reactions are grouped by the subsystem or pathway that their identifiers have in BiGG, VMH, KEGG or MetaCyc, so a group may be only a fragment of its pathway.

- H2O + PPi → 2 Phosphate + 2 H+ in the cytosol. Pyrophosphate phosphohydrolase (EC 3.6.1.1), no gene assigned.
Subsystem: (aminomethyl)phosphonate degradation

- NAD + CoA + Pyruvate → NADH + CO2 + Acetyl-CoA in the cytosol. pyruvate:NAD+ 2-oxidoreductase (CoA-acetylating) (EC 1.2.4.1, 1.8.1.4, 2.3.1.12, 1.2.1.51), no gene assigned.
Subsystem: pyruvate fermentation to acetate and lactate I

- H2O + Fosfonet → Phosphate + Acetate in the cytosol. Phosphonoacetate phosphonohydrolase (EC 3.11.1.2), no gene assigned.
- Acetyl-CoA + Demethylphosphinothricin ⇌ CoA + N-Adpt in the cytosol. acetyl-CoA:demethylphosphinothricin N-acetyltransferase (EC 2.3.1.-, 2.3.1.183), no gene assigned.
Subsystem: Phosphonate and phosphinate metabolism

- L-Alanine ⇌ D-Alanine in the cytosol. L-Alanine racemase (EC 5.1.1.1), no gene assigned.
Subsystem: D-Alanine metabolism

- H2O + GTP → Formate + H+ + 7,8-Dihydroneopterin 3'-triphosphate in the cytosol. GTP 7,8-8,9-dihydrolase (EC 3.5.4.16), no gene assigned.
- ATP + H+ + 2,3-Dihydroxybenzoate ⇌ PPi + (2,3-Dihydroxybenzoyl)adenylate in the cytosol. ATP:2,3-dihydroxybenzoate adenylyltransferase (EC 2.7.7.58, 6.3.2.-), no gene assigned.
Subsystem: superpathway of chorismate metabolism

- H2O + GSH ⇌ L-Glutamate + Cys-Gly in the cytosol. glutathione hydralase (periplasmic) (EC 2.3.2.2, 3.4.11.4), no gene assigned.
- H2O + Cys-Gly ⇌ Glycine + L-Cysteine in the cytosol. membrane alanyl aminopeptidase (EC 3.4.11.2, 3.4.11.1, 3.4.11.23, 3.4.13.3), no gene assigned.
Subsystem: Glutathione metabolism

- MTTL + O-Acetyl-L-homoserine → Acetate + L-Methionine + H+ in the cytosol. O-Acetyl-L-homoserine acetate-lyase (adding methanethiol) (EC 2.5.1.49, 4.2.99.10), no gene assigned.
Subsystem: S-methyl-5-thio-alpha-D-ribose 1-phosphate degradation II

- H2O + NAD + 3-Aminopropanal → NADH + 2 H+ + beta-Alanine in the cytosol. beta-Aminopropion aldehyde:NAD+ oxidoreductase (EC 1.2.1.3), no gene assigned.
- ATP + beta-Alanine + Pantoate → PPi + AMP + PAN in the cytosol. (R)-Pantoate:beta-alanine ligase (AMP-forming) (EC 6.3.2.1), no gene assigned.
Subsystem: beta-Alanine metabolism

- D-fructose-6-phosphate + Glyceraldehyde3-phosphate ⇌ D-Xylulose5-phosphate + D-Erythrose4-phosphate in the cytosol. D-Fructose 6-phosphate:D-glyceraldehyde-3-phosphate glycolaldehyde (EC 2.2.1.1), no gene assigned.
- Sedoheptulose 1,7-bisphosphate ⇌ Glycerone-phosphate + D-Erythrose4-phosphate in the cytosol. Sedoheptulose 1,7-bisphosphate D-glyceraldehyde-3-phosphate-lyase (EC 4.1.2.13), no gene assigned.
Subsystem: Carbon fixation in photosynthetic organisms

- CoA + 3-Oxohexanoyl-CoA → Acetyl-CoA + Butyryl-CoA in the cytosol. Acetyl-CoA:acetyl-CoA C-acetyltransferase (EC 2.3.1.9, 2.3.1.16), no gene assigned.
Subsystem: Fatty acid elongation

- H2O + Inositol 1-phosphate → Phosphate + H+ + L-Inositol in the cytosol. myo-Inositol 1-phosphate phosphahydrolase (EC 3.1.3.25), no gene assigned.
- H2O + Inositol 4-phosphate → Phosphate + H+ + L-Inositol in the cytosol. myo-Inositol 4-phosphate phosphahydrolase (EC 3.1.3.25), no gene assigned.
Subsystem: Inositol phosphate metabolism

- HMG-CoA ⇌ Acetyl-CoA + Acetoacetate in the cytosol. (S)-3-Hydroxy-3-methylglutaryl-CoA acetoacetate-lyase (EC 4.1.3.4), no gene assigned.
- NAD + (R)-3-Hydroxybutanoate ⇌ NADH + H+ + Acetoacetate in the cytosol. (R)-3-Hydroxybutanoate:NAD+ oxidoreductase (EC 1.1.1.30), no gene assigned.
Subsystem: Synthesis and degradation of ketone bodies

- NADH + H+ + 5-Dehydrogluconate → NAD + GLCN in the cytosol. D-Gluconate:NAD+ 5-oxidoreductase (EC 1.1.1.69), no gene assigned.
- NADPH + H+ + 5-Dehydrogluconate → NADP + GLCN in the cytosol. D-Gluconate:NADP+ 5-oxidoreductase (EC 1.1.1.69), no gene assigned.
Subsystem: L-idonate degradation

- ATP + Sedoheptulose7-phosphate → ADP + Sedoheptulose 1,7-bisphosphate in the cytosol. ATP:Sedoheptulose 7-phosphate 1-phosphotransferase (EC 2.7.1.11), no gene assigned.
Subsystem: sedoheptulose bisphosphate bypass

- Pyruvate + L-Aspartate4-semialdehyde → 2 H2O + H+ + Dihydrodipicolinate in the cytosol. L-Aspartate-4-semialdehyde hydro-lyase (adding pyruvate and (EC 4.2.1.52), no gene assigned.
Subsystem: L-lysine biosynthesis I

- ATP + CoA + H+ + 4-Hydroxyphenylacetate → PPi + AMP + 4-Hydroxyphenylacetyl-CoA in the cytosol. 4-Hydroxyphenylacetate:CoA ligase (AMP-forming) (EC 6.2.1.30, 6.2.1.-), no gene assigned.
- NADH + H+ + 3,4-Dihydroxymandelaldehyde → NAD + 3,4-Dihydroxyphenylethyleneglycol in the cytosol. 3,4-Dihydroxyphenylethyleneglycol:NAD+ oxidoreductase (EC 1.1.1.1), no gene assigned.
Subsystem: Tyrosine metabolism

- 2 H2O + NAD + Glucurone → NADH + 3 H+ + D-Glucarate in the cytosol. D-Glucuronolactone:NAD+ oxidoreductase (EC 1.2.1.3), no gene assigned.
- H2O + L-Galactose 1-phosphate → Phosphate + H+ + L-Galactose in the cytosol. rxn07489 (EC 3.1.3.-), no gene assigned.
Subsystem: Ascorbate and aldarate metabolism

- NADH + H+ + D-Lactaldehyde → NAD + (R)-1,2-Propanediol in the cytosol. (R)-Propane-1,2-diol:NAD+ oxidoreductase (EC 1.1.1.77), no gene assigned.
Subsystem: methylglyoxal degradation VI

- H2O + Phosphoenolpyruvate + D-Arabinose5-phosphate → Phosphate + H+ + 3-Deoxy-D-manno-octulosonate8-phosphate in the cytosol. 2-Dehydro-3-deoxy-D-octonate-8-phosphate (EC 2.5.1.55, 4.1.2.16), no gene assigned.
Subsystem: Lipopolysaccharide biosynthesis

- O-Acetyl-L-serine + Selenide ⇌ Acetate + H+ + Selenocysteine in the cytosol. O3-Acetyl-L-serine acetate-lyase (adding hydrogen sulfide) (EC 2.5.1.47), no gene assigned.
Subsystem: superpathway of seleno-compound metabolism

- H2O + NADP + 2,4-Diaminopentanoate ⇌ NADPH + NH3 + H+ + 2-Amino-4-oxopentanoate in the cytosol. D-threo-2,4-diaminopentanoate:NADP+ oxidoreductase(phosphorylating) (EC 1.2.1.12, 1.4.1.12), no gene assigned.
Subsystem: D-Arginine and D-ornithine metabolism

- H2O + Selenomethionine ⇌ NH3 + 2-Oxobutyrate + Methaneselenol in the cytosol. Selenomethionine methanethiol-lyase (deaminating) (EC 4.4.1.11), no gene assigned.
- 3 NADPH + 3 H+ + Selenite → 3 H2O + 3 NADP + Selenide in the cytosol. Hydrogen selenide:NADP+ oxidoreductase (EC 1.8.1.-), no gene assigned.
Subsystem: Selenocompound metabolism

- NADPH + H+ + 6-Oxohexanoate → NADP + 6-Hydroxyhexanoate in the cytosol. 6-Hydroxyhexanoate:NADP+ oxidoreductase (EC 1.1.1.2), no gene assigned.
Subsystem: Caprolactam degradation

- H2O + 2-Hydroxy-6-oxoocta-2,4,7-trienoate → H+ + Acrylate + Oxopent-4-enoate in the cytosol. 2-Hydroxy-6-oxoocta-2,4,7-trienoate formylhydrolase (EC 3.7.1.9), no gene assigned.
- H2O + Acrylamide → NH3 + Acrylate in the cytosol. AMID5 (EC 3.5.1.4), no gene assigned.
Subsystem: Styrene degradation

- NADPH + H+ + Acetoacetyl-CoA → NADP + 3-Hydroxybutanoyl-CoA in the cytosol. (S)-3-Hydroxybutanoyl-CoA:NADP+ oxidoreductase (EC 1.1.1.157), no gene assigned.
Subsystem: acetyl-CoA fermentation to butanoate II

- NADH + FMN + H+ → NAD + FMNH2 in the cytosol. FMNH2:NAD+ oxidoreductase (EC 1.5.1.29), no gene assigned.
- NADPH + FMN + H+ → NADP + FMNH2 in the cytosol. FMNH2:NADP+ oxidoreductase (EC 1.5.1.29), no gene assigned.
Subsystem: Butirosin and neomycin biosynthesis

- H2O + 2-Hydroxy-5-methyl-cis,cis-muconic semialdehyde → Formate + H+ + 2-Hydroxy-cis-hex-2,4-dienoate in the cytosol. 2-Hydroxy-5-methyl-cis,cis-muconic-semialdehyde formylhydrolase (EC 3.7.1.9), no gene assigned.
Subsystem: Xylene degradation

- H2O + NAD + Perillaldehyde → NADH + 2 H+ + Perillic acid in the cytosol. Aldehyde:NAD+ oxidoreductase (EC 1.2.1.3), no gene assigned.
Subsystem: Limonene and pinene degradation

- ribose-5-phosphate + Aminofructose 6-phosphate → Sedoheptulose7-phosphate + Iminoerythrose 4-phosphate in the cytosol. sedoheptulose-7-phosphate:D-glyceraldehyde-3-phosphate (EC 2.2.1.1), no gene assigned.
Subsystem: Biosynthesis of ansamycins

- NADH + H+ + 1-Naphthaldehyde → NAD + 1-Naphthalenemethanol in the cytosol. alcohol:NAD+ oxidoreductase (EC 1.1.1.1), no gene assigned.
- NADH + H+ + 2-Naphthaldehyde → NAD + (2-Naphthyl)methanol in the cytosol. alcohol:NAD+ oxidoreductase (EC 1.1.1.1), no gene assigned.
Subsystem: Naphthalene degradation

- Oxalate + Formyl-CoA ⇌ Formate + Oxalyl-CoA in the cytosol. formyl-CoA:oxalate CoA-transferase (EC 2.8.3.16), no gene assigned.
Subsystem: oxalate degradation II

- ATP + CoA + H+ + Myristic acid → PPi + AMP + Myristoyl-CoA in the cytosol. fatty-acid--CoA ligase (tetradecanoate) (EC 6.2.1.3), no gene assigned.
Subsystem: long-chain fatty acid activation

- Acyl-CoA + 1-Alkyl-sn-glycero-3-phosphate → CoA + 2-Acyl-1-alkyl-sn-glycero-3-phosphate in the cytosol. Acetyl-CoA:1-alkyl-sn-glycero-3-phosphate 2-O-acetyltransferase (EC 2.3.1.51), no gene assigned.
Subsystem: Ether lipid metabolism

- 2 ATP + NH3 + H2CO3 → 2 ADP + Phosphate + H+ + Carbamoylphosphate in the cytosol. rxn07456 (EC 6.3.5.5), no gene assigned.
Subsystem: UREA CYCLE

- H2O + Ala-Ala ⇌ 2 D-Alanine in the cytosol. D-Ala-D-Ala dipeptidase (EC 3.4.13.22, 3.4.17.14), no gene assigned.
Subsystem: vancomycin resistance I

- NADPH + H+ + 3-Oxostearoyl-CoA → NADP + 3-Hydroxystearoyl-CoA in the cytosol. rxn07573 (EC 1.1.1.-), no gene assigned.
Subsystem: Biosynthesis of unsaturated fatty acids

- ATP + H+ + Lipoate ⇌ PPi + Lipoyl-AMP in the cytosol. ATP:lipoate adenylyltransferase (EC 2.7.7.63), no gene assigned.
- Lipoyl-AMP + Apoprotein → AMP + H+ + Protein N6-(lipoyl)lysine in the cytosol. rxn07585 (EC 2.7.7.63), no gene assigned.
Subsystem: Lipoic acid metabolism

- NAD + CoA + 2-Oxoglutarate → NADH + CO2 + Succinyl-CoA in the cytosol. 2-Oxogluterate dehydrogenase (EC 1.2.4.2, 1.8.1.4, 2.3.1.61), no gene assigned.
Subsystem: superpathway of cytosolic glycolysis (plants), pyruvate dehydrogenase and TCA cycle

- NADH + H+ + (2E)-Hexadecenoyl-[acp] → NAD + Palmitoyl-ACP in the cytosol. enoyl-[acyl-carrier-protein] reductase (NADH) (n-C16:0) (EC 1.3.1.9), no gene assigned.
- H2O + Palmitoyl-ACP → H+ + Palmitate + ACP in the cytosol. fatty-acyl-ACP hydrolase (EC 3.1.2.14), no gene assigned.
Subsystem: superpathway of fatty acid biosynthesis II (plant)

- NADPH + H+ + 2-Aceto-2-hydroxybutanoate → NADP + 2,3-Dihydroxy-3-methylvalerate in the cytosol. ketol-acid reductoisomerase (2-Acetolactate) (EC 1.1.1.86), no gene assigned.
Subsystem: superpathway of branched chain amino acid biosynthesis

- Glycerol-3-phosphate + strcoa → CoA + 1-octadecanoyl-sn-glycerol 3-phosphate in the cytosol. stearoyl-glycerol-3-phosphate O-acyltransferase (EC 2.3.1.15), no gene assigned.
Subsystem: superpathway of phospholipid biosynthesis I (bacteria)

- H2O + O2 + S-Sulfanylglutathione → GSH + Sulfite in the cytosol. S-sulfanylglutathione:oxygen oxidoreductase (EC 1.13.11.18), no gene assigned.
Subsystem: sulfide oxidation III (persulfide dioxygenase)

- NADP + L-Sorbosonate ⇌ NADPH + H+ + 2,5-diketo-D-gluconate in the cytosol. 2-dehydro-L-idonate:NADP+ 5-oxidoreductase (EC 1.1.1.274), no gene assigned.
Subsystem: ketogluconate metabolism

- ADP [cytosol] + Phosphate [cytosol] + 4 H+ [extracellularC] → H2O [cytosol] + ATP [cytosol] + 3 H+ [cytosol]. ATP synthase (four protons for one ATP) (periplasm) (EC 3.6.3.14, 7.1.2.2), no gene assigned.
Subsystem: ATP biosynthesis

- ADP + Phosphate + Isovaleryl-CoA → ATP + CoA + Isovaleric acid in the cytosol. 4-Methyl-2-oxopentanoate:NAD+ oxidoreductase (EC 1.2.1.25), no gene assigned.
Subsystem: L-leucine degradation I